Chorismate biosynthesis in Luteimonas terrae

Class: Metabolic intermediate biosynthesis. Proteins placed by automatic annotation (unreviewed entries).

Sub-pathway: chorismate from D-erythrose 4-phosphate and phosphoenolpyruvate
Step 1 of 7: 3-deoxy-7-phosphoheptulonate synthase (EC 2.5.1.54). Genes: E2F49_08600 (A0A4R5U9V7)
  D-erythrose 4-phosphate + phosphoenolpyruvate + H2O = 7-phospho-2-dehydro-3-deoxy-D-arabino-heptonate + phosphate [RHEA:14717]
Step 2 of 7: 3-dehydroquinate synthase (EC 4.2.3.4). Genes: aroB (E2F49_07225, A0A4R5UF21)
  7-phospho-2-dehydro-3-deoxy-D-arabino-heptonate = 3-dehydroquinate + phosphate [RHEA:21968]
Step 3 of 7: 3-dehydroquinate dehydratase (EC 4.2.1.10). Genes: aroQ (E2F49_08650, A0A4R5UAA0)
  3-dehydroquinate = 3-dehydroshikimate + H2O [RHEA:21096]
Step 4 of 7: shikimate dehydrogenase (NADP(+)) (EC 1.1.1.25). Genes: aroE (E2F49_09905, A0A4V3ANI8)
  shikimate + NADP(+) = 3-dehydroshikimate + NADPH + H(+) [RHEA:17737]
Step 5 of 7: shikimate kinase (EC 2.7.1.71). Genes: aroK (E2F49_07220, A0A4R5UEL3)
  shikimate + ATP = 3-phosphoshikimate + ADP + H(+) [RHEA:13121]
Step 6 of 7: 3-phosphoshikimate 1-carboxyvinyltransferase (EC 2.5.1.19). Genes: aroA (E2F49_03310, A0A4R5UCT2)
  3-phosphoshikimate + phosphoenolpyruvate = 5-O-(1-carboxyvinyl)-3-phosphoshikimate + phosphate [RHEA:21256]
Step 7 of 7: chorismate synthase (EC 4.2.3.5). Genes: aroC (E2F49_01145, A0A4R5UBV6)
  5-O-(1-carboxyvinyl)-3-phosphoshikimate = chorismate + phosphate [RHEA:21020]
